Organism: Mus musculus (translated from human by orthology)

Regulation collected from pathway and interaction resources:
1. Prkaca (cAMP-dependent protein kinase catalytic subunit alpha) acts on [this gene product] [PhosphoSite, iPTMnet; PMID 23305758]
2. Ar (Androgen receptor) regulates transcription of [this gene product] [HTRIdb; PMID 20610535]
3. Phosphorylation at Thr199 by Prkaca [PhosphoSite]
4. Phosphorylation at Ser412 by Prkaca [PhosphoSite]
5. Binding partners, no direction known: Kcnj3 [BioGRID, HINT, HPRD; PMID 9108307, 33961781, 11741896, 9765280, 9891030]

Target: Kcnj5
Identifier: P48545
Protein name: G protein-activated inward rectifier potassium channel 4